# Lipoic acid metabolism - Actinomyces marmotae
KEGG pathway amam00785
Organism: Actinomyces marmotae (Prokaryotes > Bacteria > Actinomycetota > Actinomyces)
Projected from a reference pathway through KEGG orthologs, so not all of it need apply to this organism.
Class: Metabolism > Metabolism of cofactors and vitamins

[Pyruvate oxidation, pyruvate => acetyl-CoA (module M00307, complete in this genome)]
Step 1: Pyruvate + Thiamin diphosphate => 2-(alpha-Hydroxyethyl)thiamine diphosphate. Pyruvate + Thiamin diphosphate <=> 2-(alpha-Hydroxyethyl)thiamine diphosphate + CO2 (R00014, EC 1.2.4.1). Catalysed by pyruvate dehydrogenase E1 component: aceE (HPC72_05885).
Step 2: 2-(alpha-Hydroxyethyl)thiamine diphosphate + Enzyme N6-(lipoyl)lysine <=> [Dihydrolipoyllysine-residue acetyltransferase] S-acetyldihydrolipoyllysine + Thiamin diphosphate (R03270, EC 1.2.4.1). Catalysed by pyruvate dehydrogenase E1 component: aceE.
Step 3: [Dihydrolipoyllysine-residue acetyltransferase] S-acetyldihydrolipoyllysine => Acetyl-CoA + Enzyme N6-(dihydrolipoyl)lysine. Acetyl-CoA + Enzyme N6-(dihydrolipoyl)lysine <=> CoA + [Dihydrolipoyllysine-residue acetyltransferase] S-acetyldihydrolipoyllysine (R02569, EC 2.3.1.12). Catalysed by pyruvate dehydrogenase E2 component (dihydrolipoyllysine-residue acetyltransferase): sucB (HPC72_05750).
  Alternative to steps 1-3: Pyruvate => Acetyl-CoA. Pyruvate + CoA + NAD+ <=> Acetyl-CoA + CO2 + NADH + H+ (R00209, EC 1.2.1.104). Catalysed by pyruvate dehydrogenase E1 component: aceE; dihydrolipoyl dehydrogenase: lpdA (HPC72_05745); pyruvate dehydrogenase E2 component (dihydrolipoyllysine-residue acetyltransferase): sucB.
Step 4: Enzyme N6-(dihydrolipoyl)lysine <=> Enzyme N6-(lipoyl)lysine. Enzyme N6-(dihydrolipoyl)lysine + NAD+ <=> Enzyme N6-(lipoyl)lysine + NADH + H+ (R07618, EC 1.8.1.4). Catalysed by dihydrolipoyl dehydrogenase: lpdA.

[Lipoic acid biosynthesis, plants and bacteria, octanoyl-ACP => dihydrolipoyl-E2/H (module M00881, complete in this genome)]
Step 1: Octanoyl-[acp] => [Lipoyl-carrier protein E2]-N6-octanoyl-L-lysine. Octanoyl-[acp] + Lipoyl-carrier protein E2 <=> [Lipoyl-carrier protein E2]-N6-octanoyl-L-lysine + Acyl-carrier protein (R12427, EC 2.3.1.181). Catalysed by lipoyl(octanoyl) transferase: lipB (HPC72_05760).
Step 2: [Lipoyl-carrier protein E2]-N6-octanoyl-L-lysine => Enzyme N6-(dihydrolipoyl)lysine. [Lipoyl-carrier protein E2]-N6-octanoyl-L-lysine + [Fe-S] cluster scaffold protein carrying a [4Fe-4S]2+ cluster + 2 S-Adenosyl-L-methionine + 2 Reduced [2Fe-2S] ferredoxin + 8 H+ <=> Enzyme N6-(dihydrolipoyl)lysine + [Fe-S] cluster scaffold protein + 2 Hydrogen sulfide + 4 Fe2+ + 2 L-Methionine + 2 5'-Deoxyadenosine + 2 Oxidized [2Fe-2S] ferredoxin (R12423, EC 2.8.1.8). Catalysed by lipoyl synthase: lipA (HPC72_05765).
Step 3: From the substrate of step 1: Octanoyl-[acp] => [Glycine cleavage system H]-N6-octanoyl-L-lysine. Octanoyl-[acp] + Glycine cleavage system H <=> [Glycine cleavage system H]-N6-octanoyl-L-lysine + Acyl-carrier protein (R12428, EC 2.3.1.181). Catalysed by lipoyl(octanoyl) transferase: lipB.
Step 4: [Glycine cleavage system H]-N6-octanoyl-L-lysine => Dihydrolipoylprotein. [Glycine cleavage system H]-N6-octanoyl-L-lysine + [Fe-S] cluster scaffold protein carrying a [4Fe-4S]2+ cluster + 2 S-Adenosyl-L-methionine + 2 Reduced [2Fe-2S] ferredoxin + 8 H+ <=> Dihydrolipoylprotein + [Fe-S] cluster scaffold protein + 2 Hydrogen sulfide + 4 Fe2+ + 2 L-Methionine + 2 5'-Deoxyadenosine + 2 Oxidized [2Fe-2S] ferredoxin (R12424, EC 2.8.1.8). Catalysed by lipoyl synthase: lipA.

[Glycine cleavage system (module M00621, partly present)]
Step 1: Glycine + Lipoylprotein => [Protein]-S8-aminomethyldihydrolipoyllysine + CO2. Reaction R03425. No gene is listed for this step.
Step 2: [Protein]-S8-aminomethyldihydrolipoyllysine + Tetrahydrofolate <=> Dihydrolipoylprotein + 5,10-Methylenetetrahydrofolate + Ammonia (R04125, EC 2.1.2.10). Catalysed by glycine cleavage system T protein (aminomethyltransferase): HPC72_06740.
Step 3: Dihydrolipoylprotein <=> Lipoylprotein. Dihydrolipoylprotein + NAD+ <=> Lipoylprotein + NADH + H+ (R03815, EC 1.8.1.4). Catalysed by dihydrolipoyl dehydrogenase: lpdA.
Step 4: From the substrate of step 2: Glycine + Tetrahydrofolate => Ammonia + 5,10-Methylenetetrahydrofolate. Glycine + Tetrahydrofolate + NAD+ <=> 5,10-Methylenetetrahydrofolate + Ammonia + CO2 + NADH + H+ (R01221, EC 1.4.1.27). Catalysed by dihydrolipoyl dehydrogenase: lpdA; glycine cleavage system T protein (aminomethyltransferase): HPC72_06740.

[Further reactions]
  2-Oxoglutarate + Thiamin diphosphate => 3-Carboxy-1-hydroxypropyl-ThPP. 2-Oxoglutarate + Thiamin diphosphate <=> 3-Carboxy-1-hydroxypropyl-ThPP + CO2 (R00621, EC 1.2.4.2). Catalysed by multifunctional 2-oxoglutarate metabolism enzyme: HPC72_07940.
  3-Carboxy-1-hydroxypropyl-ThPP + Enzyme N6-(lipoyl)lysine <=> [Dihydrolipoyllysine-residue succinyltransferase] S-succinyldihydrolipoyllysine + Thiamin diphosphate (R03316, EC 1.2.4.2). Catalysed by multifunctional 2-oxoglutarate metabolism enzyme: HPC72_07940.
  [Dihydrolipoyllysine-residue succinyltransferase] S-succinyldihydrolipoyllysine => Succinyl-CoA + Enzyme N6-(dihydrolipoyl)lysine. Succinyl-CoA + Enzyme N6-(dihydrolipoyl)lysine <=> CoA + [Dihydrolipoyllysine-residue succinyltransferase] S-succinyldihydrolipoyllysine (R02570, EC 2.3.1.61). Catalysed by multifunctional 2-oxoglutarate metabolism enzyme: HPC72_07940.

[Compounds on the reference map, across all species]
CO2; Ammonia; Pyruvate; Acetyl-CoA; 2-Oxoglutarate; Glycine; Thiamin diphosphate; Succinyl-CoA; Tetrahydrofolate; 3-Methyl-2-oxobutanoic acid; 5,10-Methylenetetrahydrofolate; 4-Methyl-2-oxopentanoate; 2-Oxoadipate; Glutaryl-CoA; 2-Methylpropanoyl-CoA; (S)-3-Methyl-2-oxopentanoic acid; [Protein]-S8-aminomethyldihydrolipoyllysine; Octanoyl-CoA; Lipoylprotein; Dihydrolipoate; 3-Methylbutanoyl-CoA; Dihydrolipoylprotein; 2-(alpha-Hydroxyethyl)thiamine diphosphate; 3-Carboxy-1-hydroxypropyl-ThPP; Octanoyl-[acp]; [Dihydrolipoyllysine-residue succinyltransferase] S-glutaryldihydrolipoyllysine; Octanoic acid; Enzyme N6-(lipoyl)lysine; Enzyme N6-(dihydrolipoyl)lysine; 3-Methyl-1-hydroxybutyl-ThPP; [Dihydrolipoyllysine-residue (2-methylpropanoyl)transferase] S-(3-methylbutanoyl)dihydrolipoyllysine; 2-Methyl-1-hydroxypropyl-ThPP; [Dihydrolipoyllysine-residue (2-methylpropanoyl)transferase] S-(2-methylpropanoyl)dihydrolipoyllysine; 2-Methyl-1-hydroxybutyl-ThPP; [Dihydrolipoyllysine-residue (2-methylpropanoyl)transferase] S-(2-methylbutanoyl)dihydrolipoyllysine; (S)-2-Methylbutanoyl-CoA; Lipoyl-AMP; (R)-Lipoate; [Dihydrolipoyllysine-residue succinyltransferase] S-succinyldihydrolipoyllysine; [Dihydrolipoyllysine-residue acetyltransferase] S-acetyldihydrolipoyllysine; [Glycine cleavage system H]-N6-octanoyl-L-lysine; [Lipoyl-carrier protein E2]-N6-octanoyl-L-lysine; Dihydrolipoyl-AMP; 4-Carboxy-1-hydroxybutyryl-ThPP

[Modules complete in this genome]
  Pyruvate oxidation, pyruvate => acetyl-CoA (M00307)
  Lipoic acid biosynthesis, plants and bacteria, octanoyl-ACP => dihydrolipoyl-E2/H (M00881)

[Related pathways]
  Citrate cycle (TCA cycle); Fatty acid biosynthesis; Glycine, serine and threonine metabolism; Valine, leucine and isoleucine degradation; Lysine degradation; Pyruvate metabolism
